DNA replication in Pseudomonas saponiphila

Class: Genetic information processing. Proteins placed by automatic annotation (unreviewed entries).

Member: ribonucleoside-diphosphate reductase (EC 1.17.4.1). Genes: SAMN05216178_1457 (A0A1H4KQJ0), SAMN05216178_1508 (A0A1H4KSX2)
  a 2'-deoxyribonucleoside 5'-diphosphate + [thioredoxin]-disulfide + H2O = a ribonucleoside 5'-diphosphate + [thioredoxin]-dithiol [RHEA:23252]
